A KEGG organism pathway
Organism: Aciduricibacillus chroicocephali (Prokaryotes > Bacteria > Bacilli > Aciduricibacillus)
The steps and any description are KEGG's general ones. This genome's genes are matched to them by orthology.
Only part of this genome's gene assignments is listed here.

[Reactions]
L-Selenocysteine => L-Alanine + Hydrogen selenide. L-Selenocysteine + Reduced acceptor <=> Hydrogen selenide + L-Alanine + Acceptor (R03599, EC 4.4.1.16). Catalysed by cysteine desulfurase / selenocysteine lyase: QR721_09640.
Hydrogen selenide => Selenophosphoric acid. ATP + Hydrogen selenide + H2O <=> AMP + Selenophosphoric acid + Orthophosphate (R03595, EC 2.7.9.3). Catalysed by selenide, water dikinase: selD (QR721_09420).
L-Seryl-tRNA(Sec) + Selenophosphoric acid => L-Selenocysteinyl-tRNA(Sec). L-Seryl-tRNA(Sec) + Selenophosphoric acid <=> L-Selenocysteinyl-tRNA(Sec) + Orthophosphate (R08219, EC 2.9.1.1). Catalysed by L-seryl-tRNA(Ser) seleniumtransferase: selA (QR721_09400).
Selenate => Adenylyl selenate. ATP + Selenate <=> Diphosphate + Adenylyl selenate (R04929, EC 2.7.7.4). Catalysed by sulfate adenylyltransferase: sat (QR721_02075).
L-Selenocysteine => L-Selenocystathionine. O-Phosphorylhomoserine + L-Selenocysteine <=> L-Selenocystathionine + Orthophosphate (R04944, EC 2.5.1.48). Catalysed by cystathionine gamma-synthase: QR721_02095.
L-Selenocystathionine => Selenohomocysteine. L-Selenocystathionine + H2O <=> Selenohomocysteine + Ammonia + Pyruvate (R04941, EC 4.4.1.13). Catalysed by cysteine-S-conjugate beta-lyase: QR721_03245, QR721_09495.
Selenohomocysteine => L-Selenomethionine. Selenohomocysteine + 5-Methyltetrahydropteroyltri-L-glutamate <=> L-Selenomethionine + Tetrahydropteroyltri-L-glutamate (R09365, EC 2.1.1.13, 2.1.1.14). Catalysed by 5-methyltetrahydropteroyltriglutamate--homocysteine methyltransferase: metE (QR721_02105); methionine synthase / methylenetetrahydrofolate reductase (NADH): QR721_02100.
L-Selenomethionine => Selenomethionyl-tRNA(Met). ATP + L-Selenomethionine + tRNA(Met) <=> AMP + Diphosphate + Selenomethionyl-tRNA(Met) (R04773, EC 6.1.1.10). Catalysed by methionyl-tRNA synthetase: metG (QR721_00225).
L-Selenocysteine => L-Selenocystathionine. O-Succinyl-L-homoserine + L-Selenocysteine <=> L-Selenocystathionine + Succinate (R04946, EC 2.5.1.48). Catalysed by cystathionine gamma-synthase: QR721_02095.
Selenite => Hydrogen selenide. Hydrogen selenide + 3 NADP+ + 3 H2O <=> Selenite + 3 NADPH + 5 H+ (R03596, EC 1.8.1.9). Catalysed by thioredoxin reductase (NADPH): trxB (QR721_09945).
Methylselenic acid => Methaneselenol. 2 NADPH + 2 H+ + Methylselenic acid <=> 2 NADP+ + 2 H2O + Methaneselenol (R09372, EC 1.8.1.9). Catalysed by thioredoxin reductase (NADPH): trxB.

The pathway described above: Selenocompound metabolism - Aciduricibacillus chroicocephali
KEGG pathway achp00450
Class: Metabolism > Metabolism of other amino acids
